Amino acids and related molecules in Clostridium novyi NT
Subsystem of EMBL GEMs Clostridium novyi NT, a genome-scale metabolic model of Clostridium novyi NT. It holds 6 reactions and 3 genes.
The model file names no subsystems; reactions are grouped by the subsystem or pathway that their identifiers have in BiGG, VMH, KEGG or MetaCyc, so a group may be only a fragment of its pathway.

1. Tetrahydrodipicolinate acetyltransferase (APATi), EC 2.3.1.-, 2.3.1.89
   Acetyl-CoA + H2O + 2,3,4,5-Tetrahydrodipicolinate -> CoA + N Acetyl L 2 amino 6 oxopimelate  (cytosol)
   Genes: NT01CX_RS04505

2. Acetyl L L diaminopimelate aminotransferase (APTA1i)
   L-Glutamate + N Acetyl L 2 amino 6 oxopimelate -> 2-Oxoglutarate + N6 Acetyl LL 2 6 diaminopimelate  (cytosol)
   Genes: WP_011721823.1

3. N6 acetyl LL 2 6 diaminoheptanedioate amidohydrolase (ADPDA)
   H2O + N6 Acetyl LL 2 6 diaminopimelate <-> LL-2,6-Diaminoheptanedioate + Acetate  (cytosol)

4. Histidinol phosphate transaminase (HSTPTr), EC 2.6.1.9
   L-Glutamate + 3-(Imidazol-4-yl)-2-oxopropyl phosphate -> 2-Oxoglutarate + H+ + L-Histidinol phosphate  (cytosol)
   Genes: hisC

5. 5 deoxyribos 5 ylhomocysteinase (RHCYS), EC 4.4.1.21
   H2O + S-Ribosyl-L-homocysteine -> L-Homocysteine + D-Ribose  (cytosol)

6. O succinylhomoserine lyase  methanethiol (SHSL3), EC 4.2.99.9
   O-Succinyl-L-homoserine + Methanethiol -> H+ + L-Methionine + Succinate  (cytosol)